Organism: Nocardia wallacei. Proteins placed by automatic annotation (unreviewed entries).

Sub-pathway: CDP-diacylglycerol from sn-glycerol 3-phosphate
Step 3 of 3: phosphatidate cytidylyltransferase (EC 2.7.7.41). Genes: NWFMUON74_21830 (A0A7G1KHP7)
  a 1,2-diacyl-sn-glycero-3-phosphate + CTP + H(+) = a CDP-1,2-diacyl-sn-glycerol + diphosphate [RHEA:16229]

Pathway: CDP-diacylglycerol biosynthesis (phospholipid metabolism) in Nocardia wallacei.
